DUMP biosynthesis in Thermoanaerobacter thermocopriae

Class: Pyrimidine metabolism. Proteins placed by automatic annotation (unreviewed entries).

Sub-pathway: dUMP from dCTP (dUTP route)
Step 2 of 2: dUTP diphosphatase (EC 3.6.1.23). Genes: dut (Thit_1177, D3T909)
  dUTP + H2O = dUMP + diphosphate + H(+) [RHEA:10248]
